Gut microbiome atlas model msp_1208, a genome-scale metabolic model of unclassified Lactobacillus (metagenomic species pangenome msp_1208): subsystems with one or two reactions
The model file names no subsystems; reactions are grouped by the subsystem or pathway that their identifiers have in BiGG, VMH, KEGG or MetaCyc, so a group may be only a fragment of its pathway.

1. Pyrophosphate phosphohydrolase, EC 3.6.1.1
   H2O + PPi → 2 Phosphate + 2 H+  (cytosol)
Subsystem: (aminomethyl)phosphonate degradation

1. pyruvate:NAD+ 2-oxidoreductase (CoA-acetylating), EC 1.2.4.1, 1.8.1.4, 2.3.1.12, 1.2.1.51
   NAD + CoA + Pyruvate → NADH + CO2 + Acetyl-CoA  (cytosol)
Subsystem: pyruvate fermentation to acetate and lactate I

1. Superoxide:superoxide oxidoreductase, EC 1.15.1.1
   2 O2- → O2 + H2O2  (cytosol)
Subsystem: superoxide radicals degradation

1. 3'-Phospho-5'-adenylyl sulfate 3'(2')-phosphohydrolase, EC 3.1.3.7
   H2O + 3-phosphoadenylylsulfate → Phosphate + H+ + APS  (cytosol)
2. Sulfite:oxygen oxidoreductase, EC 1.8.3.1
   H2O + O2 + Sulfite → H2O2 + Sulfate + H+  (cytosol)
Subsystem: Sulfur metabolism

1. D-Fructose-6-phosphate D-erythrose-4-phosphate-lyase, EC 4.1.2.9, 4.1.2.22
   Phosphate + H+ + D-fructose-6-phosphate → H2O + Acetylphosphate + D-Erythrose4-phosphate  (cytosol)
2. Sedoheptulose 1,7-bisphosphate D-glyceraldehyde-3-phosphate-lyase, EC 4.1.2.13
   Sedoheptulose 1,7-bisphosphate ⇌ Glycerone-phosphate + D-Erythrose4-phosphate  (cytosol)
Subsystem: Carbon fixation in photosynthetic organisms

1. D-Glucose-6-phosphate:NADP+ 1-oxoreductase, EC 1.1.1.49
   NADP + D-glucose-6-phosphate ⇌ NADPH + H+ + 6-phospho-D-glucono-1-5-lactone  (cytosol)
Subsystem: pentose phosphate pathway (oxidative branch) I

1. Phosphoenolpyruvate:glycerone phosphotransferase, EC 2.7.1.121
   Phosphoenolpyruvate + Glycerone → Pyruvate + Glycerone-phosphate  (cytosol)
Subsystem: glycerol degradation V

1. Choline sulfate sulfohydrolase, EC 3.1.6.6
   H2O + Choline sulfate → Sulfate + H+ + Choline  (cytosol)
Subsystem: choline-O-sulfate degradation

1. Biotin:CoA ligase (AMP-forming), EC 6.2.1.11, 6.3.4.9, 6.3.4.10, 6.3.4.11, 6.3.4.15
   PPi + Biotinyl-5-AMP → ATP + H+ + BIOT  (cytosol)
2. Biotinyl-5'-AMP:apo-[carboxylase] ligase (AMP-forming), EC 6.3.4.9, 6.3.4.10, 6.3.4.11, 6.3.4.15
   Biotinyl-5-AMP + Apo-[carboxylase] → AMP + Holo-[carboxylase]  (cytosol)
Subsystem: Biotin metabolism

1. Acetyl-CoA:acetyl-CoA C-acetyltransferase, EC 2.3.1.9, 2.3.1.16
   CoA + 3-Oxohexanoyl-CoA → Acetyl-CoA + Butyryl-CoA  (cytosol)
Subsystem: Fatty acid elongation

1. myo-Inositol 1-phosphate phosphahydrolase, EC 3.1.3.25
   H2O + Inositol 1-phosphate → Phosphate + H+ + L-Inositol  (cytosol)
2. myo-Inositol 4-phosphate phosphahydrolase, EC 3.1.3.25
   H2O + Inositol 4-phosphate → Phosphate + H+ + L-Inositol  (cytosol)
Subsystem: Inositol phosphate metabolism

1. D-Gluconate:NAD+ 5-oxidoreductase, EC 1.1.1.69
   NADH + H+ + 5-Dehydrogluconate → NAD + GLCN  (cytosol)
2. D-Gluconate:NADP+ 5-oxidoreductase, EC 1.1.1.69
   NADPH + H+ + 5-Dehydrogluconate → NADP + GLCN  (cytosol)
Subsystem: L-idonate degradation

1. ATP:Sedoheptulose 7-phosphate 1-phosphotransferase, EC 2.7.1.11
   ATP + Sedoheptulose7-phosphate → ADP + Sedoheptulose 1,7-bisphosphate  (cytosol)
Subsystem: sedoheptulose bisphosphate bypass

1. (S)-3-Hydroxybutanoyl-CoA:NADP+ oxidoreductase, EC 1.1.1.157
   NADPH + H+ + Acetoacetyl-CoA → NADP + (S)-3-Hydroxybutyryl-CoA  (cytosol)
2. 4-Carboxymuconolactone carboxy-lyase, EC 4.1.1.44
   H+ + 4-Carboxymuconolactone ⇌ CO2 + 3-oxoadipate-enol-lactone  (cytosol)
Subsystem: Benzoate degradation

1. (S)-3-Hydroxy-3-methylglutaryl-CoA acetoacetyl-CoA-lyase, EC 2.3.3.10, 4.1.3.5
   H2O + Acetyl-CoA + Acetoacetyl-CoA → CoA + H+ + HMG-CoA  (cytosol)
Subsystem: Synthesis and degradation of ketone bodies

1. Retinol:NAD+ oxidoreductase, EC 1.1.1.105, 1.1.1.1
   NADH + H+ + Retinal → NAD + Retinol  (cytosol)
Subsystem: Retinol metabolism

1. cyclohexanol:NAD+ oxidoreductase, EC 1.1.1.90, 1.1.1.245
   NADH + H+ + Cyclohexanone → NAD + Hexalin  (cytosol)
Subsystem: Caprolactam degradation

1. L-Aspartate-4-semialdehyde hydro-lyase (adding pyruvate and, EC 4.2.1.52
   Pyruvate + L-Aspartate4-semialdehyde → 2 H2O + H+ + Dihydrodipicolinate  (cytosol)
Subsystem: L-lysine biosynthesis I

1. CTP:choline-phosphate cytidylyltransferase, EC 2.7.7.15
   CTP + H+ + 2-Trimethylaminoethylphosphonate ⇌ PPi + CMP-2-trimethylaminoethylphosphonate  (cytosol)
2. acetyl-CoA:demethylphosphinothricin N-acetyltransferase, EC 2.3.1.-, 2.3.1.183
   Acetyl-CoA + Demethylphosphinothricin ⇌ CoA + N-Adpt  (cytosol)
Subsystem: Phosphonate and phosphinate metabolism

1. D-Arabinonate hydro-lyase, EC 4.2.1.5
   D-Arabinonate → H2O + 2-Dehydro-3-deoxy-D-xylonate  (cytosol)
Subsystem: superpathway of pentose and pentitol degradation

1. 3-Indoleacetonitrile aminohydrolase, EC 3.5.5.1
   2 H2O + 3-Indoleacetonitrile ⇌ NH3 + Indoleacetate  (cytosol)
2. Indole-3-acetamide amidohydrolase, EC 3.5.1.4
   H2O + Indole-3-acetamide → NH3 + Indoleacetate  (cytosol)
Subsystem: Tryptophan metabolism

1. N4-(beta-N-Acetyl-D-glucosaminyl)-L-asparagine amidohydrolase, EC 3.5.1.26
   H2O + N4-(Acetyl-beta-D-glucosaminyl)asparagine ⇌ L-Aspartate + H+ + N-Acetyl-beta-D-glucosaminylamine  (cytosol)
Subsystem: L-asparagine degradation III (mammalian)

1. O3-Acetyl-L-serine acetate-lyase (adding hydrogen sulfide), EC 2.5.1.47
   O-Acetyl-L-serine + Selenide ⇌ Acetate + H+ + Selenocysteine  (cytosol)
Subsystem: superpathway of seleno-compound metabolism

1. D-threo-2,4-diaminopentanoate:NADP+ oxidoreductase(phosphorylating), EC 1.2.1.12, 1.4.1.12
   H2O + NADP + 2,4-Diaminopentanoate ⇌ NADPH + NH3 + H+ + 2-Amino-4-oxopentanoate  (cytosol)
Subsystem: D-Arginine and D-ornithine metabolism

1. 3-Ketolactose galactohydrolase, EC 3.2.1.23
   H2O + 3-Ketolactose → beta-D-Glucose + 3-Keto-beta-D-galactose  (cytosol)
Subsystem: lactose degradation II

1. 3,4-Dihydroxyphenylethyleneglycol:NAD+ oxidoreductase, EC 1.1.1.1
   NADH + H+ + 3,4-Dihydroxymandelaldehyde → NAD + 3,4-Dihydroxyphenylethyleneglycol  (cytosol)
Subsystem: Tyrosine metabolism

1. beta-D-Glucosyl-2-coumarinate glucohydrolase, EC 3.2.1.21
   H2O + beta-D-Glucosyl-2-coumarinate → D-Glucose + 2-Coumarinate  (cytosol)
Subsystem: Phenylpropanoid biosynthesis

1. Chloroacetic acid halidohydrolase, EC 3.8.1.2, 3.8.1.3
   H2O + Chloroacetic acid ⇌ H+ + Cl- + Glycolate  (cytosol)
Subsystem: Chlorocyclohexane and chlorobenzene degradation

1. AMID5, EC 3.5.1.4
   H2O + Acrylamide → NH3 + Acrylate  (cytosol)
2. phenylacetonitrile aminohydrolase, EC 3.5.5.1
   NH3 + PACT → 2 H2O + H+ + Benzyl cyanide  (cytosol)
Subsystem: Styrene degradation

1. UDP-N-acetyl-D-mannosamine:N-acetyl-beta-D-, EC 2.4.1.187
   UDP-N-acetyl-D-mannosamine + Undecaprenyl diphospho N-acetyl-glucosamine ⇌ UDP + N-Acetyl-beta-D-mannosaminyl-1,4-N-acetyl-D- glucosaminyldiphosphoundecaprenol  (cytosol)
Subsystem: poly(ribitol phosphate) wall teichoic acid biosynthesis I (B. subtilis)

1. (S)-3-Hydroxybutanoyl-CoA:NADP+ oxidoreductase, EC 1.1.1.157
   NADPH + H+ + Acetoacetyl-CoA → NADP + 3-Hydroxybutanoyl-CoA  (cytosol)
Subsystem: acetyl-CoA fermentation to butanoate II

1. D-galactarate hydro-lyase, EC 4.2.1.42
   D-Mucic acid → H2O + 5-Dehydro-4-deoxy-D-glucarate  (cytosol)
2. rxn07486, EC 2.7.1.69
   L-Ascorbate + H+ + Protein N-pros-phosphohistidine → Protein histidine + L-Ascorbate 6-phosphate  (cytosol)
Subsystem: Ascorbate and aldarate metabolism

1. FMNH2:NADP+ oxidoreductase, EC 1.5.1.29
   NADPH + FMN + H+ → NADP + FMNH2  (cytosol)
Subsystem: Butirosin and neomycin biosynthesis

1. alcohol:NAD+ oxidoreductase, EC 1.1.1.1
   NADH + H+ + 1-Naphthaldehyde → NAD + 1-Naphthalenemethanol  (cytosol)
2. alcohol:NAD+ oxidoreductase, EC 1.1.1.1
   NADH + H+ + 2-Naphthaldehyde → NAD + (2-Naphthyl)methanol  (cytosol)
Subsystem: Naphthalene degradation

1. 1,2-Dihydronaphthalene-1,2-diol dehydrogenase, EC 1.3.1.20
   NADP + 1,2-Dihydronaphthalene-1,2-diol → NADPH + H+ + 1,2-Naphthalenediol  (cytosol)
Subsystem: Metabolism of xenobiotics by cytochrome P450

1. S-adenosyl-L-methionine:precorrin-1 C-methyltransferase, EC 2.1.1.107
   S-Adenosyl-homocysteine + H+ + Precorrin 2 → S-Adenosyl-L-methionine + Precorrin 1  (cytosol)
2. S-adenosyl-L-methionine:uroporphyrinogen-III C-methyltransferase, EC 2.1.1.107
   S-Adenosyl-homocysteine + H+ + Precorrin 1 → S-Adenosyl-L-methionine + UroporphyrinogenIII  (cytosol)
Subsystem: adenosylcobalamin biosynthesis II (aerobic)

1. S-adenosyl-L-methionine:sarcosine N-methyltransferase, EC 2.1.1.156, 2.1.1.157
   S-Adenosyl-L-methionine + Sarcosine → S-Adenosyl-homocysteine + H+ + Dimethylglycine  (cytosol)
Subsystem: glycine betaine biosynthesis IV (from glycine)

1. S-(5-deoxy-D-ribos-5-yl)-L-homocysteine homocysteine-lyase, EC 4.4.1.21
   S-Ribosylhomocysteine → Homocysteine + 4-5-dihydroxy-2-3-pentanedione  (cytosol)
Subsystem: S-adenosyl-L-methionine cycle I

1. Acetyl-CoA:1-alkyl-sn-glycero-3-phosphate 2-O-acetyltransferase, EC 2.3.1.51
   Acyl-CoA + 1-Alkyl-sn-glycero-3-phosphate → CoA + 2-Acyl-1-alkyl-sn-glycero-3-phosphate  (cytosol)
Subsystem: Ether lipid metabolism

1. N-Acetyl-D-galactosaminyl-(N-acetylneuraminyl)-D-galactosyl-D-, EC 3.2.1.52
   H2O + GM2 → N-Acetyl-D-chondrosamine + GM3  (cytosol)
Subsystem: Glycosphingolipid biosynthesis - ganglio series

1. rxn07405, EC 2.4.1.-
   2 UDP-glucose + Zeaxanthin → 2 UDP + Zeaxanthin diglucoside  (cytosol)
Subsystem: Carotenoid biosynthesis

1. rxn07456, EC 6.3.5.5
   2 ATP + NH3 + H2CO3 → 2 ADP + Phosphate + H+ + Carbamoylphosphate  (cytosol)
Subsystem: UREA CYCLE

1. D-Ala-D-Ala dipeptidase, EC 3.4.13.22, 3.4.17.14
   H2O + Ala-Ala ⇌ 2 D-Alanine  (cytosol)
Subsystem: vancomycin resistance I

1. rxn07573, EC 1.1.1.-
   NADPH + H+ + 3-Oxostearoyl-CoA → NADP + 3-Hydroxystearoyl-CoA  (cytosol)
Subsystem: Biosynthesis of unsaturated fatty acids

1. ATP:lipoate adenylyltransferase, EC 2.7.7.63
   ATP + H+ + Lipoate ⇌ PPi + Lipoyl-AMP  (cytosol)
2. rxn07585, EC 2.7.7.63
   Lipoyl-AMP + Apoprotein → AMP + H+ + Protein N6-(lipoyl)lysine  (cytosol)
Subsystem: Lipoic acid metabolism

1. acyl-[acyl-carrier-protein] synthetase  (n-C18:0), EC 6.2.1.20
   ATP + H+ + ocdca + ACP ⇌ PPi + AMP + Octadecanoyl-ACP  (cytosol)
Subsystem: heptadecane biosynthesis

1. acyl-[acyl-carrier-protein] synthetase  (n-C10:0), EC 6.2.1.20
   ATP + H+ + Decanoate + ACP ⇌ PPi + AMP + Decanoyl-ACP  (cytosol)
Subsystem: 9-decynoate biosynthesis

1. UDP-N-acetylglucosamine:undecaprenylphosphate N-acetylglucosamine -1-phosphate transferase, EC 2.7.8.33
   UDP-N-acetylglucosamine + Undecaprenylphosphate ⇌ UMP + Undecaprenyl diphospho N-acetyl-glucosamine  (cytosol)
Subsystem: enterobacterial common antigen biosynthesis

1. 2-aceto-2-hydroxybutanoate synthase, EC 4.1.3.18
   Pyruvate + H+ + 2-Oxobutyrate → CO2 + 2-Aceto-2-hydroxybutanoate  (cytosol)
Subsystem: Valine, leucine and isoleucine biosynthesis

1. 2-Oxogluterate dehydrogenase, EC 1.2.4.2, 1.8.1.4, 2.3.1.61
   NAD + CoA + 2-Oxoglutarate → NADH + CO2 + Succinyl-CoA  (cytosol)
Subsystem: superpathway of cytosolic glycolysis (plants), pyruvate dehydrogenase and TCA cycle

1. enoyl-[acyl-carrier-protein] reductase (NADH) (n-C16:0), EC 1.3.1.9
   NADH + H+ + (2E)-Hexadecenoyl-[acp] → NAD + Palmitoyl-ACP  (cytosol)
2. fatty-acyl-ACP hydrolase, EC 3.1.2.14
   H2O + Palmitoyl-ACP → H+ + Palmitate + ACP  (cytosol)
Subsystem: superpathway of fatty acid biosynthesis II (plant)

1. enoyl-[acyl-carrier-protein] reductase (NADPH) (n-C16:0), EC 1.3.1.10
   NADPH + H+ + (2E)-Hexadecenoyl-[acp] → NADP + Palmitoyl-ACP  (cytosol)
Subsystem: palmitate biosynthesis I (animals and fungi)

1. stearoyl-glycerol-3-phosphate O-acyltransferase, EC 2.3.1.15
   Glycerol-3-phosphate + strcoa → CoA + 1-octadecanoyl-sn-glycerol 3-phosphate  (cytosol)
Subsystem: superpathway of phospholipid biosynthesis I (bacteria)

1. trans-3-Chloro-2-propene-1-ol:NAD+ oxidoreductase, EC 1.1.1.1
   NAD + trans-3-Chloro-2-propene-1-ol ⇌ NADH + H+ + 3-Chloroallyl aldehyde  (cytosol)
2. cis-3-Chloro-2-propene-1-ol:NAD+ oxidoreductase, EC 1.1.1.1
   NAD + cis-3-Chloro-2-propene-1-ol ⇌ NADH + H+ + cis-3-Chloroallyl aldehyde  (cytosol)
Subsystem: Chloroalkane and chloroalkene degradation

1. 2-dehydro-L-idonate:NADP+ 5-oxidoreductase, EC 1.1.1.274
   NADP + L-Sorbosonate ⇌ NADPH + H+ + 2,5-diketo-D-gluconate  (cytosol)
Subsystem: ketogluconate metabolism

1. dTDP-4-oxo-2,6-dideoxy-D-glucose:NADP+ 3-oxidoreductase, EC 1.1.1.-
   NADPH + H+ + dTDP-3,4-dioxo-2,6-dideoxy-D-glucose ⇌ NADP + dTDP-4-oxo-2,6-dideoxy-D-glucose  (cytosol)
Subsystem: Polyketide sugar unit biosynthesis

1. ATP synthase (four protons for one ATP) (periplasm), EC 3.6.3.14, 7.1.2.2
   ADP [cytosol] + Phosphate [cytosol] + 4 H+ [extracellularC] → H2O [cytosol] + ATP [cytosol] + 3 H+ [cytosol]
Subsystem: ATP biosynthesis

1. 4-Methyl-2-oxopentanoate:NAD+ oxidoreductase, EC 1.2.1.25
   ADP + Phosphate + Isovaleryl-CoA → ATP + CoA + Isovaleric acid  (cytosol)
Subsystem: L-leucine degradation I